C4 acid pathway in Gossypium mustelinum

Class: Photosynthesis. Proteins placed by automatic annotation (unreviewed entries).

Member: glycine transaminase (EC 2.6.1.4); alanine--glyoxylate transaminase (EC 2.6.1.44). Genes: E1A91_D02G188900v1 (A0A5D2VYK5)
  glycine + 2-oxoglutarate = glyoxylate + L-glutamate [RHEA:14089]
  glyoxylate + L-alanine = glycine + pyruvate [RHEA:24248]
Member: alanine--glyoxylate transaminase (EC 2.6.1.44); glycine transaminase (EC 2.6.1.4). Genes: E1A91_A03G151700v1 (A0A5D2ZYR3)
  glyoxylate + L-alanine = glycine + pyruvate [RHEA:24248]
  glycine + 2-oxoglutarate = glyoxylate + L-glutamate [RHEA:14089]
Other members. Genes: E1A91_D13G071200v1 (A0A5D2RYY5), E1A91_D13G174600v1 (A0A5D2S2U0), E1A91_D10G057800v1 (A0A5D2T6F1), E1A91_D10G144300v1 (A0A5D2T6U4), E1A91_D06G211900v1 (A0A5D2UPE2), E1A91_D05G152600v1 (A0A5D2UVN8), E1A91_A10G054900v1 (A0A5D2XHJ9), E1A91_A05G150400v1 (A0A5D2Z5G4)
